MapMan bin: Protein biosynthesis > organelle machinery > plastidial ribosome > large ribosomal subunit proteome > component psPSRP5
Species: Populus trichocarpa
Database: MapMan bin assignment (PLAZA 5.0)
Identifier: 17.7.2.1.32
Parent bin: Protein biosynthesis > organelle machinery > plastidial ribosome > large ribosomal subunit proteome

Genes assigned to this bin (4):
LOC18109881, LOC7495668, LOC18108976, LOC18109882
